FGFR3
Organism: Canis lupus familiaris

Ligands in cell-cell communication lists:
BGN (Biglycan): listed by ConnectomeDB2025; inferred from the human pair; PMID 25260943
CCN2: listed by ConnectomeDB2025; inferred from the human pair; PMID 23142580
FAM3B: listed by ConnectomeDB2025; inferred from the human pair; PMID 33975953
FGF1 (Fibroblast growth factor 1 (Fragment)): listed by ConnectomeDB2025; inferred from the human pair; PMID 14732692, 16597617, 21894939, 24509440
FGF16: listed by ConnectomeDB2025; inferred from the human pair; PMID 16597617
FGF17: listed by ConnectomeDB2025; inferred from the human pair; PMID 16597617
FGF19: listed by ConnectomeDB2025; inferred from the human pair; PMID 16597617
FGF2: listed by ConnectomeDB2025; inferred from the human pair; PMID 10574949, 21894939
FGF20: listed by ConnectomeDB2025; inferred from the human pair; PMID 16597617
FGF21: listed by ConnectomeDB2025; inferred from the human pair; PMID 16597617
FGF23: listed by ConnectomeDB2025; inferred from the human pair; PMID 12032146, 16081635, 16597617
FGF4: listed by ConnectomeDB2025; inferred from the human pair; PMID 11486033
FGF5 (Fibroblast growth factor 5): listed by ConnectomeDB2025; inferred from the human pair; PMID 8663044
FGF6: listed by ConnectomeDB2025; inferred from the human pair; PMID 8663044
FGF6A: listed by ConnectomeDB2025; inferred from the human pair; PMID 15781473, 16597617
FGF8 (Fibroblast growth factor 8 (Fragment)): listed by ConnectomeDB2025; inferred from the human pair; PMID 10574949, 16597617, 8663044
FGF9: listed by ConnectomeDB2025; inferred from the human pair; PMID 10574949, 15231666, 16597617, 8576175, 8663044